EMBL GEMs Paracoccus contaminans RKI 16 01929T LMG 29738T CCM 8701T CIP 111112T: PHAs Metabolism
Organism: Paracoccus contaminans RKI 16 01929T LMG 29738T CCM 8701T CIP 111112T
20 reactions and 2 genes.
The model file names no subsystems; reactions are grouped by the subsystem or pathway that their identifiers have in BiGG, VMH, KEGG or MetaCyc, so a group may be only a fragment of its pathway.

- (R)-3-Hydroxydodecanoyl-[acyl-carrier protein] + CoA ⇌ Acyl carrier protein + (R)-3-Hydroxydodecanoyl-CoA in the cytosol. 3 Hydroxyacyl ACPCoA Transacylase, no gene assigned.
- (R)-3-Hydroxyhexanoyl-[acyl-carrier protein] + CoA ⇌ Acyl carrier protein + (R)-Hydroxyhexanoyl-CoA in the cytosol. 3 Hydroxyacyl ACPCoA Transacylase, no gene assigned.
- (R)-3-Hydroxyoctanoyl-[acyl-carrier protein] + CoA ⇌ Acyl carrier protein + (R)-Hydroxyoctanoyl-CoA in the cytosol. 3 Hydroxyacyl ACPCoA Transacylase, no gene assigned.
- (R)-Hydroxyoctanoyl-CoA + Medium-chain length Polyhydroxyalkanoate growing. → CoA + C8:0-Medium-chain length Polyhydroxyalkanoate. in the cytosol. PHAPC80, encoded by WP_085378649.1.
- CoA + C8:0-Medium-chain length Polyhydroxyalkanoate. → (R)-Hydroxyoctanoyl-CoA + Medium-chain length Polyhydroxyalkanoate growing. in the cytosol. DPHAPC80, no gene assigned.
- 3-Oxooctanoyl-CoA + H+ + NADPH ⇌ NADP+ + (R)-Hydroxyoctanoyl-CoA in the cytosol. 3R  3 Hydroxyacyl CoANADP oxidoreductase (EC 1.1.1.36), encoded by WP_085377852.1.
- (R)-Hydroxydecanoyl-CoA + Medium-chain length Polyhydroxyalkanoate growing. → CoA + C10:0-Medium-chain length Polyhydroxyalkanoate. in the cytosol. PHAPC100, encoded by WP_085378649.1.
- CoA + C10:0-Medium-chain length Polyhydroxyalkanoate. → (R)-Hydroxydecanoyl-CoA + Medium-chain length Polyhydroxyalkanoate growing. in the cytosol. DPHAPC100, no gene assigned.
- (R)-3-Hydroxydodecanoyl-CoA + Medium-chain length Polyhydroxyalkanoate growing. → CoA + C12:0-Medium-chain length Polyhydroxyalkanoate. in the cytosol. PHAPC120, encoded by WP_085378649.1.
- CoA + C12:0-Medium-chain length Polyhydroxyalkanoate. → (R)-3-Hydroxydodecanoyl-CoA + Medium-chain length Polyhydroxyalkanoate growing. in the cytosol. DPHAPC120, no gene assigned.
- 3-Oxododecanoyl-CoA + H+ + NADPH ⇌ NADP+ + (R)-3-Hydroxydodecanoyl-CoA in the cytosol. R  Hydroxyacyl CoANADP oxidoreductase, encoded by WP_085377852.1.
- (R)-Hydroxydodecanoyl-5-en-CoA + Medium-chain length Polyhydroxyalkanoate growing. → CoA + C12:1-Medium-chain length Polyhydroxyalkanoate. in the cytosol. PHAPC121, encoded by WP_085378649.1.
- CoA + C12:1-Medium-chain length Polyhydroxyalkanoate. → (R)-Hydroxydodecanoyl-5-en-CoA + Medium-chain length Polyhydroxyalkanoate growing. in the cytosol. DPHAPC121, no gene assigned.
- (R)-3-hydroxytetradecanoyl-coa + Medium-chain length Polyhydroxyalkanoate growing. → CoA + C14:0-Medium-chain length Polyhydroxyalkanoate. in the cytosol. PHAPC140, encoded by WP_085378649.1.
- CoA + C14:0-Medium-chain length Polyhydroxyalkanoate. → (R)-3-hydroxytetradecanoyl-coa + Medium-chain length Polyhydroxyalkanoate growing. in the cytosol. DPHAPC140, no gene assigned.
- (R)-3-hydroxy-cis-myristol-7-eoyl-CoA + Medium-chain length Polyhydroxyalkanoate growing. → CoA + C14:1-Medium-chain length Polyhydroxyalkanoate. in the cytosol. PHAPC141, encoded by WP_085378649.1.
- CoA + C14:1-Medium-chain length Polyhydroxyalkanoate. → (R)-3-hydroxy-cis-myristol-7-eoyl-CoA + Medium-chain length Polyhydroxyalkanoate growing. in the cytosol. DPHAPC141, no gene assigned.
- (R)-Hydroxyhexanoyl-CoA + Medium-chain length Polyhydroxyalkanoate growing. → CoA + C6:0-Medium-chain length Polyhydroxyalkanoate in the cytosol. PHAPC60, encoded by WP_085378649.1.
- CoA + C6:0-Medium-chain length Polyhydroxyalkanoate → (R)-Hydroxyhexanoyl-CoA + Medium-chain length Polyhydroxyalkanoate growing. in the cytosol. DPHAPC60, no gene assigned.
- 3-Oxohexanoyl-CoA + H+ + NADPH ⇌ NADP+ + (R)-Hydroxyhexanoyl-CoA in the cytosol. 3R  3 Hydroxyacyl CoANADP oxidoreductase (EC 1.1.1.36), encoded by WP_085377852.1.

Genes: WP_085378649.1, WP_085377852.1